Pathway: Phosphatidylinositol signaling system - Nelumbo nucifera (sacred lotus)
KEGG pathway nnu04070
Organism: Nelumbo nucifera (sacred lotus) (Eukaryotes > Plants > Eudicots > Lotus family)
Genes are placed on KEGG's reference pathway by orthology. The organism may not use every step.
Class: Environmental Information Processing > Signal transduction

Reactions:
1-Phosphatidyl-D-myo-inositol => 1-Phosphatidyl-1D-myo-inositol 4-phosphate. ATP + 1-Phosphatidyl-D-myo-inositol <=> ADP + 1-Phosphatidyl-1D-myo-inositol 4-phosphate (R03361, EC 2.7.1.67). Catalysed by phosphatidylinositol 4-kinase A: 104596308, 104608021; phosphatidylinositol 4-kinase B: 104599588, 104606763.
1-Phosphatidyl-1D-myo-inositol 4-phosphate => 1-Phosphatidyl-D-myo-inositol 4,5-bisphosphate. ATP + 1-Phosphatidyl-1D-myo-inositol 4-phosphate <=> ADP + 1-Phosphatidyl-D-myo-inositol 4,5-bisphosphate (R03469, EC 2.7.1.68). Catalysed by 1-phosphatidylinositol-4-phosphate 5-kinase: 104587071, 104587332, 104589944, PIPK10 (104593435), 104604569, 104606056, 104608461, 104608548, 104611328.
1-Phosphatidyl-1D-myo-inositol 3-phosphate => 1-Phosphatidyl-D-myo-inositol. 1-Phosphatidyl-1D-myo-inositol 3-phosphate + H2O <=> 1-Phosphatidyl-D-myo-inositol + Orthophosphate (R03363, EC 3.1.3.67). Catalysed by phosphatidylinositol-3,4,5-trisphosphate 3-phosphatase and dual-specificity protein phosphatase PTEN: 104589843, PTEN1 (104598017), 104605416.
1-Phosphatidyl-D-myo-inositol => 1-Phosphatidyl-1D-myo-inositol 3-phosphate. ATP + 1-Phosphatidyl-D-myo-inositol <=> ADP + 1-Phosphatidyl-1D-myo-inositol 3-phosphate (R03362, EC 2.7.1.137). Catalysed by phosphatidylinositol 3-kinase: VPS34 (104606043).
1-Phosphatidyl-1D-myo-inositol 3-phosphate => 1-Phosphatidyl-1D-myo-inositol 3,5-bisphosphate. ATP + 1-Phosphatidyl-1D-myo-inositol 3-phosphate <=> ADP + 1-Phosphatidyl-1D-myo-inositol 3,5-bisphosphate (R05802, EC 2.7.1.150). Catalysed by 1-phosphatidylinositol-3-phosphate 5-kinase: FAB1D (104596692), 104599027, 104600459, FAB1B (104609260), 104609914, 104612046.
1-Phosphatidyl-1D-myo-inositol 3,5-bisphosphate => 1-Phosphatidyl-1D-myo-inositol 5-phosphate. 1-Phosphatidyl-1D-myo-inositol 3,5-bisphosphate + H2O <=> 1-Phosphatidyl-1D-myo-inositol 5-phosphate + Orthophosphate (R10928, EC 3.1.3.95). Catalysed by myotubularin-related protein 1/2: 104587444, 104612520.
Phosphatidylinositol-3,4,5-trisphosphate => 1-Phosphatidyl-D-myo-inositol 4,5-bisphosphate. Phosphatidylinositol-3,4,5-trisphosphate + H2O <=> 1-Phosphatidyl-D-myo-inositol 4,5-bisphosphate + Orthophosphate (R04513, EC 3.1.3.67). Catalysed by phosphatidylinositol-3,4,5-trisphosphate 3-phosphatase and dual-specificity protein phosphatase PTEN: 104589843, PTEN1, 104605416.
1-Phosphatidyl-1D-myo-inositol 4-phosphate => 1-Phosphatidyl-D-myo-inositol. 1-Phosphatidyl-1D-myo-inositol 4-phosphate + H2O <=> 1-Phosphatidyl-D-myo-inositol + Orthophosphate (R11680, EC 3.1.3.-). Catalysed by phosphatidylinositol 4-phosphatase: SAC8 (104594919), 104603757, 104612231.
1-Phosphatidyl-D-myo-inositol => 1-Phosphatidyl-1D-myo-inositol 5-phosphate. ATP + 1-Phosphatidyl-D-myo-inositol <=> ADP + 1-Phosphatidyl-1D-myo-inositol 5-phosphate (R10951, EC 2.7.1.150). Catalysed by 1-phosphatidylinositol-3-phosphate 5-kinase: FAB1D, 104599027, 104600459, FAB1B, 104609914, 104612046.

Other genes on the map:
104594891: phosphoinositide phospholipase
